MapMan bin: Chromatin organisation > nucleosome remodeling > SWI/SNF chromatin remodeling complexes > BAF-type modules > component AN3/GIF
Species: Cardamine hirsuta
Database: MapMan bin assignment (PLAZA 5.0)
Identifier: 12.4.1.2.1
Parent bin: Chromatin organisation > nucleosome remodeling > SWI/SNF chromatin remodeling complexes > BAF-type modules

Genes assigned to this bin (1):
- CARHR185230
